Organism: Davidia involucrata
Source: MapMan bin assignment (PLAZA 5.0)

Genes assigned to this bin (2):
- Dinv01785
- Dinv00876

MapMan bin: Cell cycle organisation > cell cycle control > cyclin-dependent regulation > cyclin activities > cyclin (CYCL)
Identifier: 13.1.1.1.8
Parent bin: Cell cycle organisation > cell cycle control > cyclin-dependent regulation > cyclin activities
